Extra-nuclear estrogen signaling

Organism: Dictyostelium discoideum
Source: Reactome R-DDI-9009391

Inferred computationally, by protein orthology, from the curated human pathway; names of forms and residue numbers follow that pathway's proteins.

PMID: 18657504, 29980625, 12511868, 28539435, 15033483, 15496458, 17424910, 21851428, 16274718, 22031296, 21354435, 14534365, 21680538, 22446104, 17916740, 17037979, 27288742, 15956359, 22028449, 17535799

Part of: ESR-mediated signaling
Sub-pathways:
- Estrogen-stimulated signaling through PRKCZ

Steps (the source gives no order):

Step 1: NO biosynthesis
O2 + 2 L-Arg + 3 NADPH + H+ -> 2 L-Citrulline + 2 NO + 4 H2O + 3 NADP+
Location: cytosol
Catalyst: p-S1177-eNOS:CaM:HSP90:p-AKT1:BH4 [plasma membrane], nitric-oxide synthase activity (active unit: phospho-2xPalmC-MyrG-p-S1177-NOS3 (redB)) (EC 1.14.13.39)
Inhibited by: ADMA
Where:
  L-Arg = L-argininium(1+)
  L-Citrulline = L-citrulline zwitterion
  NO = nitric oxide
  p-S1177-eNOS:CaM:HSP90:p-AKT1:BH4 = complex of BH4, p-S1177-eNOS:CaM:HSP90:p-AKT1
  BH4 = sapropterin
  p-S1177-eNOS:CaM:HSP90:p-AKT1 = complex of CALM1:4xCa2+, p-S1177-eNOS dimer, HSP90AA1 (hspD), Homologues of p-T308,S473-AKT1
  CALM1:4xCa2+ = complex of 4 Ca2+, Ghost homologue of CALM1
  p-S1177-eNOS dimer = complex of 2 phospho-2xPalmC-MyrG-p-S1177-NOS3 (redB), 2 FAD(3-), 2 BH4, 2 ferroheme, Zn2+, 2 FMN
  phospho-2xPalmC-MyrG-p-S1177-NOS3 (redB): with O-phospho-L-serine at 1177, S-palmitoyl-L-cysteine at 15, S-palmitoyl-L-cysteine at 26, N-myristoylglycine at 2
  ferroheme = ferroheme b(2-)
  Homologues of p-T308,S473-AKT1 = any of p-T308,S473-AKT1 (pkbA), p-T308,S473-AKT1 (DDB_G0288795)
  p-T308,S473-AKT1 (pkbA): with O-phospho-L-threonine at 308, O-phospho-L-serine at 473
  p-T308,S473-AKT1 (DDB_G0288795): with O-phospho-L-threonine at 308, O-phospho-L-serine at 473
  ADMA = N(omega),N(omega)-dimethyl-L-argininium(1+)
PMID: 8782602, 1378832, 7526779, 9173876, 15467163
Follows, from another pathway: The cofactor BH4 is required for electron transfer in the eNOS catalytic cycle (in eNOS activation)

Step 2: SPHK1 phosphorylates sphingosine in response to E2 stimulation
SPG -> S1P
Location: plasma membrane
Catalyst: Homologues of SPHK1 [cytosol], sphingosine kinase activity (EC 2.7.1.91)
Where:
  SPG = sphingoid base(1+)
  S1P = sphingosine 1-phosphate(1-)
  Homologues of SPHK1 = any of SPHK1 (sgkB), sgkC(1-384), SPHK1 (sgkA)
PMID: 16636149, 12881510, 12588983, 11185956, 11043579, 24530924, 15044318

Participating genes (sub-pathways included) (24): DDB_G0280437, DDB_G0288795, DDB_G0293786, glkA, hspD, pdkA, pkbA, rasB, rasC, rasD, rasG, rasS, rasU, rasV, rasW, rasX, rasY, rasZ, redB, rsmA, rsmB, sgkA, sgkB, sgkC